Guanine degradation in Thermothelomyces thermophilus ATCC 42464

Class: Purine metabolism. Proteins placed by automatic annotation (unreviewed entries).

Sub-pathway: xanthine from guanine
Step 1 of 1: guanine deaminase (EC 3.5.4.3). Genes: MYCTH_2311330 (G2QNY9)
  guanine + H2O + H(+) = xanthine + NH4(+) [RHEA:14665]
